Nucleotide salvage pathway in Clostridium cadaveris AGR2141
Subsystem of AGORA2 Clostridium cadaveris AGR2141, a genome-scale metabolic model of Clostridium cadaveris AGR2141, version 2.01. It holds 4 reactions and 6 genes.

reaction | equation | compartment | EC | gene rule | PMID
Adenine Phosphoribosyltransferase | Adenine + 5-Phospho-alpha-D-ribose 1-diphosphate -> AMP + Diphosphate | cytosol | 2.4.2.7, 2.4.2.8 | g.208696.CDS.1650 or g.208696.CDS.1795 | -
Guanine Phosphoribosyltransferase | Guanine + 5-Phospho-alpha-D-ribose 1-diphosphate -> GMP + Diphosphate | cytosol | 2.4.2.22, 2.4.2.7, 2.4.2.8 | g.208696.CDS.985 or g.208696.CDS.3149 | -
Hypoxanthine Phosphoribosyltransferase (Hypoxanthine) | Hypoxanthine + 5-Phospho-alpha-D-ribose 1-diphosphate -> IMP + Diphosphate | cytosol | 2.4.2.8 | g.208696.CDS.3149 or g.208696.CDS.985 | -
uracil phosphoribosyltransferase | 5-Phospho-alpha-D-ribose 1-diphosphate + uracil -> Diphosphate + UMP | cytosol | 2.4.2.9 | (g.208696.CDS.1372 or g.208696.CDS.1657) and g.208696.CDS.1657 | -